L-histidine biosynthesis in Amycolatopsis australiensis

Class: Amino-acid biosynthesis. Proteins placed by automatic annotation (unreviewed entries).

Sub-pathway: L-histidine from 5-phospho-alpha-D-ribose 1-diphosphate
Step 1 of 9: ATP phosphoribosyltransferase (EC 2.4.2.17). Genes: hisG (SAMN04489730_5323, A0A1K1SD86)
  1-(5-phospho-beta-D-ribosyl)-ATP + diphosphate = 5-phospho-alpha-D-ribose 1-diphosphate + ATP [RHEA:18473]
Step 2 of 9: phosphoribosyl-ATP diphosphatase (EC 3.6.1.31). Genes: hisE (SAMN04489730_5322, A0A1K1SCH8)
  1-(5-phospho-beta-D-ribosyl)-ATP + H2O = 1-(5-phospho-beta-D-ribosyl)-5'-AMP + diphosphate + H(+) [RHEA:22828]
Step 3 of 9: phosphoribosyl-AMP cyclohydrolase (EC 3.5.4.19); phosphoribosyl-ATP diphosphatase (EC 3.6.1.31). Genes: hisI (SAMN04489730_7541, A0A1K1T1K3)
  1-(5-phospho-beta-D-ribosyl)-5'-AMP + H2O = 1-(5-phospho-beta-D-ribosyl)-5-[(5-phospho-beta-D-ribosylamino)methylideneamino]imidazole-4-carboxamide [RHEA:20049]
  1-(5-phospho-beta-D-ribosyl)-ATP + H2O = 1-(5-phospho-beta-D-ribosyl)-5'-AMP + diphosphate + H(+) [RHEA:22828]
Step 4 of 9: 1-(5-phosphoribosyl)-5-[(5-phosphoribosylamino)methylideneamino]imidazole-4-carboxamide isomerase (EC 5.3.1.16). Genes: hisA (SAMN04489730_7559, A0A1K1T2W0)
  1-(5-phospho-beta-D-ribosyl)-5-[(5-phospho-beta-D-ribosylamino)methylideneamino]imidazole-4-carboxamide = 5-[(5-phospho-1-deoxy-D-ribulos-1-ylimino)methylamino]-1-(5-phospho-beta-D-ribosyl)imidazole-4-carboxamide [RHEA:15469]
Step 5 of 9: imidazole glycerol-phosphate synthase (EC 4.3.2.10). Genes: hisF (SAMN04489730_7543, A0A1K1T174)
  5-[(5-phospho-1-deoxy-D-ribulos-1-ylimino)methylamino]-1-(5-phospho-beta-D-ribosyl)imidazole-4-carboxamide + L-glutamine = D-erythro-1-(imidazol-4-yl)glycerol 3-phosphate + 5-amino-1-(5-phospho-beta-D-ribosyl)imidazole-4-carboxamide + L-glutamate + H(+) [RHEA:24793]
Step 5 of 9: imidazole glycerol-phosphate synthase (EC 4.3.2.10); glutaminase (EC 3.5.1.2). Genes: hisH (SAMN04489730_7560, A0A1K1T248)
  5-[(5-phospho-1-deoxy-D-ribulos-1-ylimino)methylamino]-1-(5-phospho-beta-D-ribosyl)imidazole-4-carboxamide + L-glutamine = D-erythro-1-(imidazol-4-yl)glycerol 3-phosphate + 5-amino-1-(5-phospho-beta-D-ribosyl)imidazole-4-carboxamide + L-glutamate + H(+) [RHEA:24793]
  L-glutamine + H2O = L-glutamate + NH4(+) [RHEA:15889]
Step 6 of 9: imidazoleglycerol-phosphate dehydratase (EC 4.2.1.19). Genes: hisB (SAMN04489730_7577, A0A1K1T1M9)
  D-erythro-1-(imidazol-4-yl)glycerol 3-phosphate = 3-(imidazol-4-yl)-2-oxopropyl phosphate + H2O [RHEA:11040]
Step 7 of 9: histidinol-phosphate transaminase (EC 2.6.1.9). Genes: hisC (SAMN04489730_7578, A0A1K1T331)
  L-histidinol phosphate + 2-oxoglutarate = 3-(imidazol-4-yl)-2-oxopropyl phosphate + L-glutamate [RHEA:23744]
Step 8 of 9: histidinol-phosphatase (EC 3.1.3.15). Genes: SAMN04489730_5506 (A0A1K1SEI4)
  L-histidinol phosphate + H2O = L-histidinol + phosphate [RHEA:14465]
Step 8 of 9: histidinol-phosphatase (EC 3.1.3.15); inositol-phosphate phosphatase (EC 3.1.3.25). Genes: SAMN04489730_0291 (A0A1K1P6V7)
  L-histidinol phosphate + H2O = L-histidinol + phosphate [RHEA:14465]
  a myo-inositol phosphate + H2O = myo-inositol + phosphate [RHEA:24056]
Step 9 of 9: histidinol dehydrogenase (EC 1.1.1.23). Genes: hisD (SAMN04489730_7579, A0A1K1T1T1)
  L-histidinol + 2 NAD(+) + H2O = L-histidine + 2 NADH + 3 H(+) [RHEA:20641]
